Methylglyoxal degradation in Balaenoptera acutorostrata

Class: Secondary metabolite metabolism. Proteins placed by automatic annotation (unreviewed entries).

Sub-pathway: (R)-lactate from methylglyoxal
Step 1 of 2: lactoylglutathione lyase (EC 4.4.1.5). Genes: GLO1 (A0A384BEX9)
  (R)-S-lactoylglutathione = methylglyoxal + glutathione [RHEA:19069]
